Organism: Glaciecola 4H-3-7YE-5 4H-3-7YE-5, genome GCA_000212335.1 (Gammaproteobacteria); 10 of 11 orthologous groups of one pathway present.

- MurA, UDP-N-acetylglucosamine enolpyruvyl transferase (COG0766; EC 2.5.1.7): Glaag_0632 (AEE21595.1, 419 aa)
- MurB, UDP-N-acetylmuramate dehydrogenase (COG0812; 1.3.1.98): Glaag_0291 (AEE21260.1, 332 aa)
- MurC, UDP-N-acetylmuramate-alanine ligase (COG0773; EC 6.3.2.8): Glaag_0155 (AEE21124.1, 436 aa), Glaag_0846 (AEE21809.1, 484 aa)
- MurD, UDP-N-acetylmuramoylalanine-D-glutamate ligase (COG0771; EC 6.3.2.9): Glaag_0843 (AEE21806.1, 441 aa)
- MurE, UDP-N-acetylmuramyl tripeptide synthase (COG0769; EC 6.3.2.13): Glaag_0840 (AEE21803.1, 515 aa)
- MurF, UDP-N-acetylmuramyl pentapeptide synthase (COG0770; EC 6.3.2.10): Glaag_0841 (AEE21804.1, 471 aa)
- Rfe, UDP-N-acetylmuramyl pentapeptide phosphotransferase/UDP-N-acetylglucosamine-1-phosphate transferase (COG0472; EC 2.7.8.13): Glaag_0842 (AEE21805.1, 360 aa), Glaag_1127 (AEE22088.1, 355 aa)
- MurG, UDP-N-acetylglucosamine:LPS N-acetylglucosamine transferase (COG0707; EC 2.4.1.227): Glaag_0845 (AEE21808.1, 382 aa)
- DdlA, D-alanine-D-alanine ligase (COG1181; EC 6.3.2.4): Glaag_0847 (AEE21810.1, 326 aa)
- Alr, Alanine racemase (COG0787; EC 5.1.1.1): Glaag_0265 (AEE21234.1, 375 aa)
Not found in this genome: MurI (COG0796)

Pathway or system: Mureine biosynthesis.
